# Cell wall organisation > pectin > modification and degradation

Organism: Solanum tuberosum
Source: MapMan bin assignment (Mercator4 v7, UniTato)

Cell wall organisation > pectin > modification and degradation > pectin-dependent cell adhesion (16):
Soltu.DM.09G001010, Soltu.DM.06G033620, Soltu.DM.04G000570, Soltu.DM.01G008300, Soltu.DM.07G012570, Soltu.DM.05G005040, Soltu.DM.10G022860, Soltu.DM.01G038110, Soltu.DM.01G038160, Soltu.DM.05G000640, Soltu.DM.07G017040, Soltu.DM.07G000300, Soltu.DM.02G020500, Soltu.DM.02G030360, Soltu.DM.11G010800, Soltu.DM.09G001020

21 > 3 > 5 > 2 (23):
- Soltu.DM.06G026970
- Soltu.DM.06G026130
- Soltu.DM.03G008540
- Soltu.DM.09G005200
- Soltu.DM.02G020450
- Soltu.DM.05G006330
- Soltu.DM.05G026200
- Soltu.DM.02G033640
- Soltu.DM.02G020460
- Soltu.DM.09G018370
- Soltu.DM.03G027030
- Soltu.DM.01G009330
- Soltu.DM.02G009950
- Soltu.DM.02G032040
- Soltu.DM.09G028450
- Soltu.DM.02G009960
- Soltu.DM.03G025090
- Soltu.DM.03G011300
- Soltu.DM.12G009730
- Soltu.DM.11G004550
- Soltu.DM.06G033950
- Soltu.DM.03G008580
- Soltu.DM.05G010370

Cell wall organisation > pectin > modification and degradation > polygalacturonase activities (18):
LOC102602358, Soltu.DM.01G025270, Soltu.DM.01G040720, Soltu.DM.02G011180, Soltu.DM.02G011190, Soltu.DM.03G028220, Soltu.DM.04G003740, Soltu.DM.04G014020, Soltu.DM.05G008440, Soltu.DM.05G008450, Soltu.DM.05G008460, Soltu.DM.05G008480, Soltu.DM.05G008490, Soltu.DM.05G008500, Soltu.DM.05G009050, Soltu.DM.05G009350, Soltu.DM.07G005830, Soltu.DM.10G027150

21 > 3 > 5 > 3 (1):
- Soltu.DM.07G022080

Cell wall organisation > pectin > modification and degradation > pectin acetylation (24):
Soltu.DM.10G020540 Soltu.DM.06G003080 Soltu.DM.01G020040 Soltu.DM.01G041220 Soltu.DM.03G011510 Soltu.DM.08G003120 Soltu.DM.05G009220 Soltu.DM.08G019890 Soltu.DM.08G019840 Soltu.DM.01G024930 Soltu.DM.10G029040 Soltu.DM.07G002250 Soltu.DM.12G022200 Soltu.DM.S000850 Soltu.DM.08G016030 Soltu.DM.08G019800 Soltu.DM.12G019660 Soltu.DM.03G017820 Soltu.DM.08G003110 Soltu.DM.10G008190 Soltu.DM.06G032360 Soltu.DM.10G026840 Soltu.DM.08G006000 Soltu.DM.01G011760

Identifier: 21.3.5
Parent bin: Cell wall organisation > pectin
Child terms with annotated genes: Cell wall organisation > pectin > modification and degradation > pectin-dependent cell adhesion (16); 21 > 3 > 5 > 2 (23); Cell wall organisation > pectin > modification and degradation > polygalacturonase activities (18); 21 > 3 > 5 > 3 (1); Cell wall organisation > pectin > modification and degradation > pectin acetylation (24)
